MapMan bin: Vesicle trafficking > post-Golgi trafficking > coat protein recruiting > ARF-GTPase
Species: Setaria viridis
Database: MapMan bin assignment (PLAZA 5.0)
Identifier: 22.3.2.1
Parent bin: Vesicle trafficking > post-Golgi trafficking > coat protein recruiting

Genes assigned to this bin (12):
- LOC117851509 (ADP-ribosylation factor)
- LOC117860544 (ADP-ribosylation factor 3)
- LOC117859453 (uncharacterized LOC117859453)
- LOC117857078 (ADP-ribosylation factor 2)
- LOC117838937 (ADP-ribosylation factor)
- LOC117843851 (ADP-ribosylation factor 1)
- LOC117833805 (uncharacterized LOC117833805)
- LOC117834228 (uncharacterized LOC117834228)
- LOC117849947 (ADP-ribosylation factor 2)
- LOC117857501 (ADP-ribosylation factor 1)
- LOC117836837 (ADP-ribosylation factor 1)
- LOC117837658 (ADP-ribosylation factor)
